One subsystem of EMBL GEMs uncultured Termite group 1 bacterium phylotype Rs D17, a genome-scale metabolic model of uncultured Termite group 1 bacterium phylotype Rs D17: 3 reactions and 3 genes.
The model file names no subsystems; reactions are grouped by the subsystem or pathway that their identifiers have in BiGG, VMH, KEGG or MetaCyc, so a group may be only a fragment of its pathway.

1. 2C-methyl-D-erythritol 2,4 cyclodiphosphate dehydratase
   2-C-methyl-D-erythritol 2,4-cyclodiphosphate + H+ + Ferredoxin (reduced form 4:2) → 1-hydroxy-2-methyl-2-(E)-butenyl 4-diphosphate + H2O + Ferredoxin (oxidized form 4:2)  (cytosol)
   Genes: WP_015423419.1

2. 5,10-methylenetetrahydrofolate reductase (FADH2), EC 1.7.99.5
   FADH2 + H+ + 5,10-Methylenetetrahydrofolate → 5-Methyltetrahydrofolate + FAD  (cytosol)
   Genes: WP_015423710.1

3. Phosphopantothenate-cysteine ligase, EC 6.3.2.5
   D-4'-Phosphopantothenate + CTP + L-Cysteine → N-((R)-4-Phosphopantothenoyl)-L-cysteine + CDP + H+ + Phosphate  (cytosol)
   Genes: WP_015423560.1

Genes: WP_015423419.1, WP_015423710.1, WP_015423560.1

Subsystem: Vitamins and Cofactor Biosynthesis